DNA replication in Streptomyces afghaniensis 772

Class: Genetic information processing. Proteins placed by automatic annotation (unreviewed entries).

Member: ribonucleoside-diphosphate reductase (EC 1.17.4.1). Genes: STAFG_5356 (S4MPR2), STAFG_5355 (S4NGN4)
  a 2'-deoxyribonucleoside 5'-diphosphate + [thioredoxin]-disulfide + H2O = a ribonucleoside 5'-diphosphate + [thioredoxin]-dithiol [RHEA:23252]
